Glycerolipid metabolism - Escherichia sp. E4742
KEGG pathway esz00561
Organism: Escherichia sp. E4742 (Prokaryotes > Bacteria > Enterobacteria > Escherichia)
The steps and any description are KEGG's general ones. This genome's genes are matched to them by orthology.
Class: Metabolism > Lipid metabolism

[Reactions]
- sn-Glycerol 3-phosphate => 1-Acyl-sn-glycerol 3-phosphate. sn-Glycerol 3-phosphate + Acyl-CoA <=> 1-Acyl-sn-glycerol 3-phosphate + CoA (R00851, EC 2.3.1.15). Catalysed by glycerol-3-phosphate O-acyltransferase: plsB (FEM44_12080).
- 1-Acyl-sn-glycerol 3-phosphate => Phosphatidate. Phosphatidate + CoA <=> 1-Acyl-sn-glycerol 3-phosphate + Acyl-CoA (R02241, EC 2.3.1.51). Catalysed by 1-acyl-sn-glycerol-3-phosphate acyltransferase: plsC (FEM44_06135).
- Glycerol => sn-Glycerol 3-phosphate. ATP + Glycerol <=> ADP + sn-Glycerol 3-phosphate (R00847, EC 2.7.1.30). Catalysed by glycerol kinase: glpK (FEM44_11300).
- Acyl phosphate + sn-Glycerol 3-phosphate => 1-Acyl-sn-glycerol 3-phosphate. Acyl phosphate + sn-Glycerol 3-phosphate <=> 1-Acyl-sn-glycerol 3-phosphate + Orthophosphate (R12241, EC 2.3.1.275). Catalysed by acyl phosphate:glycerol-3-phosphate acyltransferase: plsY (FEM44_06370).
- 1,2-Diacyl-sn-glycerol => Phosphatidate. ATP + 1,2-Diacyl-sn-glycerol <=> ADP + Phosphatidate (R02240, EC 2.7.1.107). Catalysed by diacylglycerol kinase (ATP): FEM44_12085.
- Digalactosyl-diacylglycerol => 1,2-Diacyl-3-beta-D-galactosyl-sn-glycerol. Digalactosyl-diacylglycerol + H2O <=> 1,2-Diacyl-3-beta-D-galactosyl-sn-glycerol + D-Galactose (R04470, EC 3.2.1.22). Catalysed by alpha-galactosidase: melA (FEM44_12425).
- Glycerol <=> Glycerone. Glycerol + NAD+ <=> Glycerone + NADH + H+ (R01034, EC 1.1.1.6). Catalysed by glycerol dehydrogenase: gldA (FEM44_11435).
- Glycerone => Glycerone phosphate. Phosphoenolpyruvate + Glycerone <=> Pyruvate + Glycerone phosphate (R01012, EC 2.7.1.121). Catalysed by phosphoenolpyruvate---glycerone phosphotransferase subunit DhaK: dhaK (FEM44_20995); phosphoenolpyruvate---glycerone phosphotransferase subunit DhaL: dhaL (FEM44_20990); phosphoenolpyruvate---glycerone phosphotransferase subunit DhaM: dhaM (FEM44_20985).
- D-Glycerate => 2-Phospho-D-glycerate. D-Glycerate + ATP <=> 2-Phospho-D-glycerate + ADP (R08572, EC 2.7.1.165). Catalysed by glycerate 2-kinase: glxK (FEM44_17140).
- Glycerol <=> D-Glyceraldehyde. Glycerol + NADP+ <=> D-Glyceraldehyde + NADPH + H+ (R01041, EC 1.1.1.2). Catalysed by alcohol dehydrogenase (NADP+): yahK (FEM44_16200).
- Acyl-[acyl-carrier protein] => Acyl phosphate. Acyl-[acyl-carrier protein] + Orthophosphate <=> Acyl phosphate + Acyl-carrier protein (R12240, EC 2.3.1.274). Catalysed by phosphate acyltransferase: plsX (FEM44_20275).
